16bestgem Fistulifera solaris: poly-hydroxy fatty acids biosynthesis
Organism: Fistulifera solaris
4 reactions and 1 gene.

1. soluble epoxide hydrolase / lipid-phosphate phosphatase (RXN-12134)
   vernolate + H2O -> 12,13-DiHOME  (cytosol)
   Genes: FisN_8Hh391

2. soluble epoxide hydrolase / lipid-phosphate phosphatase (RXN-12140)
   (9Z,12Z)-15,16-epoxyoctadeca-9,12-dienoate + H2O -> 15,16-DiHODE  (cytosol)
   Genes: FisN_8Hh391

3. soluble epoxide hydrolase / lipid-phosphate phosphatase (RXN-12141)
   (12Z,15Z)-9,10-epoxyoctadeca-12,15-dienoate + H2O -> 9,10-DiHODE  (cytosol)
   Genes: FisN_8Hh391

4. soluble epoxide hydrolase / lipid-phosphate phosphatase (RXN-12142)
   (9Z,15Z)-12,13-epoxy-octadeca-9,15-dienoate + H2O -> 12,13-DiHODE  (cytosol)
   Genes: FisN_8Hh391